MapMan bin: Lipid metabolism > fatty acid biosynthesis > acetyl-CoA carboxylation > polymeric acetyl-CoA carboxylase complex > BC-BCCP-BADC subcomplex > biotin carboxyl carrier subunit (BCCP)
Species: Daucus carota
Database: MapMan bin assignment (PLAZA 5.0)
Identifier: 5.1.3.2.3.2
Parent bin: Lipid metabolism > fatty acid biosynthesis > acetyl-CoA carboxylation > polymeric acetyl-CoA carboxylase complex > BC-BCCP-BADC subcomplex

Genes assigned to this bin (3):
- DCAR_025421
- DCAR_026006
- DCAR_030000
